1-deoxy-D-xylulose 5-phosphate biosynthesis in Desulfonema ishimotonii

Class: Metabolic intermediate biosynthesis. Proteins placed by automatic annotation (unreviewed entries).

Sub-pathway: 1-deoxy-D-xylulose 5-phosphate from D-glyceraldehyde 3-phosphate and pyruvate
Step 1 of 1: 1-deoxy-D-xylulose-5-phosphate synthase (EC 2.2.1.7). Genes: dxs (DENIS_1646, A0A401FUQ0)
  D-glyceraldehyde 3-phosphate + pyruvate + H(+) = 1-deoxy-D-xylulose 5-phosphate + CO2 [RHEA:12605]
